Organism: Dichotomicrobium thermohalophilum. Proteins placed by automatic annotation (unreviewed entries).

Sub-pathway: CoA from (R)-pantothenate
Step 1 of 5: pantothenate kinase (EC 2.7.1.33). Genes: coaA (BXY53_0937, A0A397Q3Z8)
  (R)-pantothenate + ATP = (R)-4'-phosphopantothenate + ADP + H(+) [RHEA:16373]
Step 3 of 5: phosphopantothenoylcysteine decarboxylase (EC 4.1.1.36); phosphopantothenate--cysteine ligase (CTP) (EC 6.3.2.5). Genes: coaBC (BXY53_0921, A0A397Q396)
  N-[(R)-4-phosphopantothenoyl]-L-cysteine + H(+) = (R)-4'-phosphopantetheine + CO2 [RHEA:16793]
  (R)-4'-phosphopantothenate + L-cysteine + CTP = N-[(R)-4-phosphopantothenoyl]-L-cysteine + CMP + diphosphate + H(+) [RHEA:19397]
Step 4 of 5: pantetheine-phosphate adenylyltransferase (EC 2.7.7.3). Genes: coaD (BXY53_1927, A0A397QAH7)
  (R)-4'-phosphopantetheine + ATP + H(+) = 3'-dephospho-CoA + diphosphate [RHEA:19801]
Step 5 of 5: dephospho-CoA kinase (EC 2.7.1.24). Genes: coaE (BXY53_0232, A0A397Q293)
  3'-dephospho-CoA + ATP = ADP + CoA + H(+) [RHEA:18245]

Pathway: coenzyme A biosynthesis (cofactor biosynthesis) in Dichotomicrobium thermohalophilum.
